A KEGG organism pathway
Organism: Janthinobacterium tructae (Prokaryotes > Bacteria > Betaproteobacteria > Janthinobacterium)
Genes are placed on KEGG's reference pathway by orthology. The organism may not use every step.

## Reactions
Ubiquinone + NADH + H+ => Ubiquinol + NAD+. Ubiquinone + NADH + H+ + 4 H+ <=> Ubiquinol + NAD+ + 4 H+ (R11945, EC 7.1.1.2). Catalysed by NADH-quinone oxidoreductase subunit A: FJQ89_10530, FJQ89_18665; NADH-quinone oxidoreductase subunit B: FJQ89_10525; NADH-quinone oxidoreductase subunit C: FJQ89_10520.

## Compounds on the reference map, across all species
H2O; ATP; NAD+; NADH; Oxygen; ADP; Orthophosphate; Diphosphate; Succinate; H+; Fumarate; Triphosphate

Name of this pathway: Oxidative phosphorylation - Janthinobacterium tructae
KEGG pathway jas00190
Class: Metabolism > Energy metabolism

## Modules complete in this genome
Cytochrome c oxidase, cbb3-type (M00156)
Cytochrome bd ubiquinol oxidase (M00153)
NADH:quinone oxidoreductase, prokaryotes (M00144)
Succinate dehydrogenase, prokaryotes (M00149)
Cytochrome bc1 complex respiratory unit (M00151)
Cytochrome c oxidase, prokaryotes (M00155)
Cytochrome o ubiquinol oxidase (M00417)
F-type ATPase, prokaryotes and chloroplasts (M00157)
